Organism: Humibacillus xanthopallidus. Proteins placed by automatic annotation (unreviewed entries).

Sub-pathway: L-homocysteine from O-succinyl-L-homoserine
Step 1 of 1. Genes: metZ (FBY41_2893, A0A543HWW2)
  O-succinyl-L-homoserine + hydrogen sulfide = L-homocysteine + succinate [RHEA:27826]

Sub-pathway: L-homoserine from L-aspartate
Step 1 of 3: aspartate kinase (EC 2.7.2.4). Genes: FBY41_0973 (A0A543I1X6)
  L-aspartate + ATP = 4-phospho-L-aspartate + ADP [RHEA:23776]
Step 2 of 3: aspartate-semialdehyde dehydrogenase (EC 1.2.1.11). Genes: asd (FBY41_0827, A0A543I1V9)
  L-aspartate 4-semialdehyde + phosphate + NADP(+) = 4-phospho-L-aspartate + NADPH + H(+) [RHEA:24284]
Step 3 of 3: homoserine dehydrogenase (EC 1.1.1.3). Genes: FBY41_2416 (A0A543HVQ9)
  L-homoserine + NAD(+) = L-aspartate 4-semialdehyde + NADH + H(+) [RHEA:15757]
  L-homoserine + NADP(+) = L-aspartate 4-semialdehyde + NADPH + H(+) [RHEA:15761]

Sub-pathway: L-methionine from L-homocysteine (MetH route)
Step 1 of 1: methionine synthase (EC 2.1.1.13). Genes: FBY41_3510 (A0A543HIJ3)
  (6S)-5-methyl-5,6,7,8-tetrahydrofolate + L-homocysteine = (6S)-5,6,7,8-tetrahydrofolate + L-methionine [RHEA:11172]

Sub-pathway: O-acetyl-L-homoserine from L-homoserine
Step 1 of 1: homoserine O-acetyltransferase (EC 2.3.1.31). Genes: metXA (FBY41_3824, A0A543HJG9)
  L-homoserine + acetyl-CoA = O-acetyl-L-homoserine + CoA [RHEA:13701]

Pathway: L-methionine biosynthesis via de novo pathway (amino-acid biosynthesis) in Humibacillus xanthopallidus.
